Pathway: Propanoate metabolism - Dermacoccus sp. PAMC28757
KEGG pathway derm00640
Organism: Dermacoccus sp. PAMC28757 (Prokaryotes > Bacteria > Actinomycetota > Dermacoccus)
Genes are placed on KEGG's reference pathway by orthology. The organism may not use every step.
Class: Metabolism > Carbohydrate metabolism

## Propanoyl-CoA metabolism, propanoyl-CoA => succinyl-CoA (module M00741, partly present)
Step 1: Propanoyl-CoA => (S)-Methylmalonyl-CoA. ATP + Propanoyl-CoA + HCO3- <=> ADP + Orthophosphate + (S)-Methylmalonyl-CoA (R01859, EC 6.4.1.3). Catalysed by acetyl-CoA/propionyl-CoA/long-chain acyl-CoA carboxylase, biotin carboxylase, biotin carboxyl carrier protein: H7F30_07675; acetyl-CoA/propionyl-CoA carboxylase carboxyl transferase subunit: H7F30_09320; propionyl-CoA/long-chain acyl-CoA carboxylase carboxyl transferase subunit: H7F30_07725.
Step 2: (S)-Methylmalonyl-CoA <=> (R)-Methylmalonyl-CoA. (R)-Methylmalonyl-CoA <=> (S)-Methylmalonyl-CoA (R02765, EC 5.1.99.1). Catalysed by methylmalonyl-CoA/ethylmalonyl-CoA epimerase: mce (H7F30_13315).
Step 3: (R)-Methylmalonyl-CoA <=> Succinyl-CoA (R00833, EC 5.4.99.2). Catalysed by methylmalonyl-CoA mutase, N-terminal domain: H7F30_07560.

## Further reactions
* Propanoyl-CoA <=> Propenoyl-CoA. Propanoyl-CoA + Oxygen <=> Propenoyl-CoA + Hydrogen peroxide (R12356, EC 1.3.3.6). Catalysed by acyl-CoA oxidase: H7F30_14530.
* Propenoyl-CoA <=> 3-Hydroxypropionyl-CoA. 3-Hydroxypropionyl-CoA <=> Propenoyl-CoA + H2O (R03045, EC 4.2.1.17). Catalysed by enoyl-CoA hydratase: H7F30_13230.
* 3-Oxopropanoate => Acetyl-CoA. 3-Oxopropanoate + CoA + NAD+ <=> Acetyl-CoA + CO2 + NADH + H+ (R00705, EC 1.2.1.18, 1.2.1.27). Catalysed by malonate-semialdehyde dehydrogenase (acetylating) / methylmalonate-semialdehyde dehydrogenase: H7F30_02480.
* 3-Oxopropanoate => Acetyl-CoA. 3-Oxopropanoate + CoA + NADP+ <=> Acetyl-CoA + CO2 + NADPH + H+ (R00706, EC 1.2.1.18). Catalysed by malonate-semialdehyde dehydrogenase (acetylating) / methylmalonate-semialdehyde dehydrogenase: H7F30_02480.
* Propanoyl-CoA <=> Propionyladenylate. Propionyladenylate + CoA <=> AMP + Propanoyl-CoA (R00926, EC 6.2.1.1, 6.2.1.17). Catalysed by acetyl-CoA synthetase: acs (H7F30_05135), H7F30_05260; propionyl-CoA synthetase: H7F30_08770.
* Propionyladenylate <=> Propanoate. ATP + Propanoate <=> Diphosphate + Propionyladenylate (R01354, EC 6.2.1.1, 6.2.1.17). Catalysed by acetyl-CoA synthetase: acs, H7F30_05260; propionyl-CoA synthetase: H7F30_08770.
* Propanoyl phosphate <=> Propanoyl-CoA. Propanoyl-CoA + Orthophosphate <=> Propanoyl phosphate + CoA (R00921, EC 2.3.1.8). Catalysed by phosphate acetyltransferase: pta (H7F30_01335).
* Thiamin diphosphate + 2-Oxobutanoate => 2-(alpha-Hydroxypropyl)thiamine diphosphate. 2-Oxobutanoate + Thiamin diphosphate <=> 2-(alpha-Hydroxypropyl)thiamine diphosphate + CO2 (R10996, EC 1.2.4.4). Catalysed by 2-oxoisovalerate dehydrogenase E1 component subunit alpha: H7F30_01405; 2-oxoisovalerate dehydrogenase E1 component subunit beta: H7F30_01400.
* 2-(alpha-Hydroxypropyl)thiamine diphosphate + Enzyme N6-(lipoyl)lysine <=> Enzyme N6-(S-propyldihydrolipoyl)lysine + Thiamin diphosphate (R10997, EC 1.2.4.4). Catalysed by 2-oxoisovalerate dehydrogenase E1 component subunit alpha: H7F30_01405; 2-oxoisovalerate dehydrogenase E1 component subunit beta: H7F30_01400.
* Enzyme N6-(S-propyldihydrolipoyl)lysine => Enzyme N6-(dihydrolipoyl)lysine + Propanoyl-CoA. Propanoyl-CoA + Enzyme N6-(dihydrolipoyl)lysine <=> CoA + Enzyme N6-(S-propyldihydrolipoyl)lysine (R10998, EC 2.3.1.168). Catalysed by 2-oxoisovalerate dehydrogenase E2 component (dihydrolipoyl transacylase): H7F30_01395.
* Enzyme N6-(dihydrolipoyl)lysine => Enzyme N6-(lipoyl)lysine. Enzyme N6-(dihydrolipoyl)lysine + NAD+ <=> Enzyme N6-(lipoyl)lysine + NADH + H+ (R07618, EC 1.8.1.4). Catalysed by dihydrolipoyl dehydrogenase: lpdA (H7F30_09545).
* Propanoate <=> Propanoyl phosphate. ATP + Propanoate <=> ADP + Propanoyl phosphate (R01353, EC 2.7.2.1). Catalysed by acetate kinase: H7F30_01330.
* beta-Alanine <=> 3-Oxopropanoate. beta-Alanine + 2-Oxoglutarate <=> 3-Oxopropanoate + L-Glutamate (R00908, EC 2.6.1.19). Catalysed by 4-aminobutyrate aminotransferase / (S)-3-amino-2-methylpropionate transaminase / 5-aminovalerate transaminase: gabT (H7F30_05020).
* Acetyl-CoA => Malonyl-CoA. ATP + Acetyl-CoA + HCO3- <=> ADP + Orthophosphate + Malonyl-CoA (R00742, EC 6.4.1.2). Catalysed by acetyl-CoA/propionyl-CoA/long-chain acyl-CoA carboxylase, biotin carboxylase, biotin carboxyl carrier protein: H7F30_07675; acetyl-CoA/propionyl-CoA carboxylase carboxyl transferase subunit: H7F30_09320.
* (S)-Methylmalonate semialdehyde => Propanoyl-CoA. (S)-Methylmalonate semialdehyde + CoA + NAD+ <=> Propanoyl-CoA + CO2 + NADH + H+ (R00935, EC 1.2.1.27). Catalysed by malonate-semialdehyde dehydrogenase (acetylating) / methylmalonate-semialdehyde dehydrogenase: H7F30_02480.
* Succinate <=> Succinyl-CoA. ATP + Succinate + CoA <=> ADP + Orthophosphate + Succinyl-CoA (R00405, EC 6.2.1.5). Catalysed by succinyl-CoA synthetase alpha subunit: sucD (H7F30_07235); succinyl-CoA synthetase beta subunit: sucC (H7F30_07230).
* 2-Hydroxybutanoic acid <=> 2-Oxobutanoate. 2-Hydroxybutanoic acid + NAD+ <=> 2-Oxobutanoate + NADH + H+ (R01000, EC 1.1.1.27). Catalysed by L-lactate dehydrogenase: H7F30_13980.
